A KEGG organism pathway
Organism: Bison bison bison (American bison) (Eukaryotes > Animals > Mammals > Artiodactyla)
Genes are placed on KEGG's reference pathway by orthology. The organism may not use every step.

Reaction sequence 1
Step 1: L-Leucine <=> 4-Methyl-2-oxopentanoate. L-Leucine + 2-Oxoglutarate <=> 4-Methyl-2-oxopentanoate + L-Glutamate (R01090, EC 2.6.1.42). Catalysed by branched-chain amino acid aminotransferase: BCAT2 (104995625), 104997624, BCAT1 (105000221).
Step 2: 4-Methyl-2-oxopentanoate + Enzyme N6-(lipoyl)lysine => [Dihydrolipoyllysine-residue (2-methylpropanoyl)transferase] S-(3-methylbutanoyl)dihydrolipoyllysine. 4-Methyl-2-oxopentanoate + Thiamin diphosphate <=> 3-Methyl-1-hydroxybutyl-ThPP + CO2 (R07601, EC 1.2.4.4). Catalysed by 2-oxoisovalerate dehydrogenase E1 component subunit alpha: BCKDHA (104995467); 2-oxoisovalerate dehydrogenase E1 component subunit beta: BCKDHB (104999119). Then: 3-Methyl-1-hydroxybutyl-ThPP + Enzyme N6-(lipoyl)lysine <=> [Dihydrolipoyllysine-residue (2-methylpropanoyl)transferase] S-(3-methylbutanoyl)dihydrolipoyllysine + Thiamin diphosphate (R07602, EC 1.2.4.4). Catalysed by 2-oxoisovalerate dehydrogenase E1 component subunit alpha: BCKDHA; 2-oxoisovalerate dehydrogenase E1 component subunit beta: BCKDHB.
Step 3: [Dihydrolipoyllysine-residue (2-methylpropanoyl)transferase] S-(3-methylbutanoyl)dihydrolipoyllysine => 3-Methylbutanoyl-CoA + Enzyme N6-(dihydrolipoyl)lysine. 3-Methylbutanoyl-CoA + Enzyme N6-(dihydrolipoyl)lysine <=> CoA + [Dihydrolipoyllysine-residue (2-methylpropanoyl)transferase] S-(3-methylbutanoyl)dihydrolipoyllysine (R04097, EC 2.3.1.168). Catalysed by 2-oxoisovalerate dehydrogenase E2 component (dihydrolipoyl transacylase): DBT (104981729).
Step 4: Enzyme N6-(dihydrolipoyl)lysine => Enzyme N6-(lipoyl)lysine. Enzyme N6-(dihydrolipoyl)lysine + NAD+ <=> Enzyme N6-(lipoyl)lysine + NADH + H+ (R07618, EC 1.8.1.4). Catalysed by dihydrolipoyl dehydrogenase: DLD (104989711).
Step 5: From the product of step 3: 3-Methylbutanoyl-CoA => 3-Methylcrotonyl-CoA. 3-Methylbutanoyl-CoA + FAD <=> 3-Methylcrotonyl-CoA + FADH2 (R04095, EC 1.3.8.4). Catalysed by isovaleryl-CoA dehydrogenase: IVD (104994404).
Step 6: 3-Methylcrotonyl-CoA => 3-Methylglutaconyl-CoA. ATP + 3-Methylcrotonyl-CoA + HCO3- <=> ADP + Orthophosphate + 3-Methylglutaconyl-CoA (R04138, EC 6.4.1.4). Catalysed by 3-methylcrotonyl-CoA carboxylase alpha subunit: MCCC1 (104999996); 3-methylcrotonyl-CoA carboxylase beta subunit: MCCC2 (104998422).
Step 7: 3-Methylglutaconyl-CoA <=> (S)-3-Hydroxy-3-methylglutaryl-CoA. (S)-3-Hydroxy-3-methylglutaryl-CoA <=> 3-Methylglutaconyl-CoA + H2O (R02085, EC 4.2.1.18). Catalysed by methylglutaconyl-CoA hydratase: AUH (104985731).
Step 8: (S)-3-Hydroxy-3-methylglutaryl-CoA => Acetoacetate. (S)-3-Hydroxy-3-methylglutaryl-CoA <=> Acetyl-CoA + Acetoacetate (R01360, EC 4.1.3.4). Catalysed by hydroxymethylglutaryl-CoA lyase: HMGCL (104981111), HMGCLL1 (104994867).

Reaction sequence 2
Step 1: Propanoyl-CoA => (S)-Methylmalonyl-CoA. ATP + Propanoyl-CoA + HCO3- <=> ADP + Orthophosphate + (S)-Methylmalonyl-CoA (R01859, EC 6.4.1.3). Catalysed by propionyl-CoA carboxylase alpha subunit: PCCA (104982168); propionyl-CoA carboxylase beta subunit: PCCB (105001820).
Step 2: (S)-Methylmalonyl-CoA <=> (R)-Methylmalonyl-CoA. (R)-Methylmalonyl-CoA <=> (S)-Methylmalonyl-CoA (R02765, EC 5.1.99.1). Catalysed by methylmalonyl-CoA/ethylmalonyl-CoA epimerase: MCEE (104990924).
Step 3: (R)-Methylmalonyl-CoA <=> Succinyl-CoA (R00833, EC 5.4.99.2). Catalysed by methylmalonyl-CoA mutase: MMUT (105005164).

Further reactions
  3-Methyl-2-oxobutanoic acid + Thiamin diphosphate => 2-Methyl-1-hydroxypropyl-ThPP. 3-Methyl-2-oxobutanoic acid + Thiamin diphosphate <=> 2-Methyl-1-hydroxypropyl-ThPP + CO2 (R07599, EC 1.2.4.4). Catalysed by 2-oxoisovalerate dehydrogenase E1 component subunit alpha: BCKDHA; 2-oxoisovalerate dehydrogenase E1 component subunit beta: BCKDHB.
  2-Methyl-1-hydroxypropyl-ThPP + Enzyme N6-(lipoyl)lysine <=> [Dihydrolipoyllysine-residue (2-methylpropanoyl)transferase] S-(2-methylpropanoyl)dihydrolipoyllysine + Thiamin diphosphate (R07600, EC 1.2.4.4). Catalysed by 2-oxoisovalerate dehydrogenase E1 component subunit alpha: BCKDHA; 2-oxoisovalerate dehydrogenase E1 component subunit beta: BCKDHB.
  (S)-3-Methyl-2-oxopentanoic acid + Thiamin diphosphate => 2-Methyl-1-hydroxybutyl-ThPP. (S)-3-Methyl-2-oxopentanoic acid + Thiamin diphosphate <=> 2-Methyl-1-hydroxybutyl-ThPP + CO2 (R07603, EC 1.2.4.4). Catalysed by 2-oxoisovalerate dehydrogenase E1 component subunit alpha: BCKDHA; 2-oxoisovalerate dehydrogenase E1 component subunit beta: BCKDHB.
  Enzyme N6-(lipoyl)lysine + 2-Methyl-1-hydroxybutyl-ThPP => [Dihydrolipoyllysine-residue (2-methylpropanoyl)transferase] S-(2-methylbutanoyl)dihydrolipoyllysine + Thiamin diphosphate. 2-Methyl-1-hydroxybutyl-ThPP + Enzyme N6-(lipoyl)lysine <=> [Dihydrolipoyllysine-residue (2-methylpropanoyl)transferase] S-(2-methylbutanoyl)dihydrolipoyllysine + Thiamin diphosphate (R07604, EC 1.2.4.4). Catalysed by 2-oxoisovalerate dehydrogenase E1 component subunit alpha: BCKDHA; 2-oxoisovalerate dehydrogenase E1 component subunit beta: BCKDHB.
  [Dihydrolipoyllysine-residue (2-methylpropanoyl)transferase] S-(2-methylbutanoyl)dihydrolipoyllysine => (S)-2-Methylbutanoyl-CoA + Enzyme N6-(dihydrolipoyl)lysine. (S)-2-Methylbutanoyl-CoA + Enzyme N6-(dihydrolipoyl)lysine <=> CoA + [Dihydrolipoyllysine-residue (2-methylpropanoyl)transferase] S-(2-methylbutanoyl)dihydrolipoyllysine (R03174, EC 2.3.1.168). Catalysed by 2-oxoisovalerate dehydrogenase E2 component (dihydrolipoyl transacylase): DBT.
  (S)-2-Methylbutanoyl-CoA => 2-Methylbut-2-enoyl-CoA. (S)-2-Methylbutanoyl-CoA + Acceptor <=> 2-Methylbut-2-enoyl-CoA + Reduced acceptor (R03172, EC 1.3.8.1, 1.3.8.5). Catalysed by butyryl-CoA dehydrogenase: ACADS (104980065); short-chain 2-methylacyl-CoA dehydrogenase: ACADSB (105002538).
  2-Methylbut-2-enoyl-CoA => (2S,3S)-3-Hydroxy-2-methylbutanoyl-CoA. (2S,3S)-3-Hydroxy-2-methylbutanoyl-CoA <=> 2-Methylbut-2-enoyl-CoA + H2O (R04204, EC 4.2.1.17). Catalysed by enoyl-CoA hydratase: ECHS1 (105001339); enoyl-CoA hydratase / 3-hydroxyacyl-CoA dehydrogenase / 3,2-trans-enoyl-CoA isomerase: EHHADH (104998607); enoyl-CoA hydratase / long-chain 3-hydroxyacyl-CoA dehydrogenase: HADHA (104989051).
  (2S,3S)-3-Hydroxy-2-methylbutanoyl-CoA <=> 2-Methylacetoacetyl-CoA. (2S,3S)-3-Hydroxy-2-methylbutanoyl-CoA + NAD+ <=> 2-Methylacetoacetyl-CoA + NADH + H+ (R04203, EC 1.1.1.178, 1.1.1.35). Catalysed by 3-hydroxyacyl-CoA dehydrogenase: 104994372, HADH (105002091); enoyl-CoA hydratase / 3-hydroxyacyl-CoA dehydrogenase / 3,2-trans-enoyl-CoA isomerase: EHHADH; 3-hydroxyacyl-CoA dehydrogenase / 3-hydroxy-2-methylbutyryl-CoA dehydrogenase: HSD17B10 (105000965).
  2-Methylacetoacetyl-CoA => Propanoyl-CoA + Acetyl-CoA. Propanoyl-CoA + Acetyl-CoA <=> CoA + 2-Methylacetoacetyl-CoA (R00927, EC 2.3.1.16). Catalysed by acetyl-CoA acyltransferase 2: ACAA2 (104995804); acetyl-CoA acyltransferase: HADHB (104989052); acetyl-CoA acyltransferase 1: ACAA1 (104985369).
  Acetyl-CoA <=> Acetoacetyl-CoA. 2 Acetyl-CoA <=> CoA + Acetoacetyl-CoA (R00238, EC 2.3.1.16, 2.3.1.9). Catalysed by acetyl-CoA C-acetyltransferase: ACAT2 (104989285), ACAT1 (105005009); acetyl-CoA acyltransferase 2: ACAA2; acetyl-CoA acyltransferase: HADHB; acetyl-CoA acyltransferase 1: ACAA1.
  Acetyl-CoA + Acetoacetyl-CoA => (S)-3-Hydroxy-3-methylglutaryl-CoA. (S)-3-Hydroxy-3-methylglutaryl-CoA + CoA <=> Acetyl-CoA + H2O + Acetoacetyl-CoA (R01978, EC 2.3.3.10). Catalysed by hydroxymethylglutaryl-CoA synthase: HMGCS1 (104983353), HMGCS2 (104993824).
  [Dihydrolipoyllysine-residue (2-methylpropanoyl)transferase] S-(2-methylpropanoyl)dihydrolipoyllysine => 2-Methylpropanoyl-CoA + Enzyme N6-(dihydrolipoyl)lysine. 2-Methylpropanoyl-CoA + Enzyme N6-(dihydrolipoyl)lysine <=> CoA + [Dihydrolipoyllysine-residue (2-methylpropanoyl)transferase] S-(2-methylpropanoyl)dihydrolipoyllysine (R02662, EC 2.3.1.168). Catalysed by 2-oxoisovalerate dehydrogenase E2 component (dihydrolipoyl transacylase): DBT.
  2-Methylpropanoyl-CoA => 2-Methylprop-2-enoyl-CoA. 2-Methylpropanoyl-CoA + Acceptor <=> 2-Methylprop-2-enoyl-CoA + Reduced acceptor (R02661, EC 1.3.8.1, 1.3.8.5, 1.3.99.-). Catalysed by butyryl-CoA dehydrogenase: ACADS; short-chain 2-methylacyl-CoA dehydrogenase: ACADSB; isobutyryl-CoA dehydrogenase: ACAD8 (104991308).
  2-Methylprop-2-enoyl-CoA => (S)-3-Hydroxyisobutyryl-CoA. 2-Methylprop-2-enoyl-CoA + H2O <=> (S)-3-Hydroxyisobutyryl-CoA (R04224, EC 4.2.1.17). Catalysed by enoyl-CoA hydratase: ECHS1; enoyl-CoA hydratase / 3-hydroxyacyl-CoA dehydrogenase / 3,2-trans-enoyl-CoA isomerase: EHHADH; enoyl-CoA hydratase / long-chain 3-hydroxyacyl-CoA dehydrogenase: HADHA.
  (S)-3-Hydroxyisobutyryl-CoA => (S)-3-Hydroxyisobutyrate. (S)-3-Hydroxyisobutyryl-CoA + H2O <=> CoA + (S)-3-Hydroxyisobutyrate (R05064, EC 3.1.2.4). Catalysed by 3-hydroxyisobutyryl-CoA hydrolase: HIBCH (105005046).
  (S)-3-Hydroxyisobutyrate <=> (S)-Methylmalonate semialdehyde. (S)-3-Hydroxyisobutyrate + NAD+ <=> (S)-Methylmalonate semialdehyde + NADH + H+ (R05066, EC 1.1.1.31). Catalysed by 3-hydroxyisobutyrate dehydrogenase: HIBADH (104999794).
  (S)-Methylmalonate semialdehyde => Methylmalonate. (S)-Methylmalonate semialdehyde + NAD+ + H2O <=> Methylmalonate + NADH + H+ (R03869, EC 1.2.1.3). Catalysed by aldehyde dehydrogenase (NAD+): ALDH2 (104980043), ALDH3A2 (104990677), ALDH1B1 (104993705); aldehyde dehydrogenase family 9 member A1: ALDH9A1 (104997306); aldehyde dehydrogenase family 7 member A1: ALDH7A1 (104993181).
  Methylmalonate => (R)-Methylmalonyl-CoA. Methylmalonate + CoA + ATP <=> (R)-Methylmalonyl-CoA + AMP + Diphosphate (R03383, EC 6.2.1.-). Catalysed by malonyl-CoA/methylmalonyl-CoA synthetase: ACSF3 (104991466).
  (S)-Methylmalonate semialdehyde => Methylmalonate. Methylmalonate + Hydrogen peroxide <=> (S)-Methylmalonate semialdehyde + Oxygen + H2O (R03871, EC 1.2.3.1). Catalysed by aldehyde oxidase: AOX1 (105003638), 105003640, 105003643.
  3-Methylcrotonyl-CoA <=> 3-Hydroxyisovaleryl-CoA. 3-Hydroxyisovaleryl-CoA <=> 3-Methylcrotonyl-CoA + H2O (R04137, EC 4.2.1.17). Catalysed by enoyl-CoA hydratase: ECHS1; enoyl-CoA hydratase / 3-hydroxyacyl-CoA dehydrogenase / 3,2-trans-enoyl-CoA isomerase: EHHADH; enoyl-CoA hydratase / long-chain 3-hydroxyacyl-CoA dehydrogenase: HADHA.
  Acetoacetate <=> Acetoacetyl-CoA. Succinyl-CoA + Acetoacetate <=> Succinate + Acetoacetyl-CoA (R00410, EC 2.8.3.5). Catalysed by 3-oxoacid CoA-transferase: OXCT1 (104998520), 105004963, 105004964.
  Acetoacetate => Acetoacetyl-CoA. ATP + Acetoacetate + CoA <=> AMP + Diphosphate + Acetoacetyl-CoA (R01357, EC 6.2.1.16). Catalysed by acetoacetyl-CoA synthetase: AACS (104989663).
  L-Valine <=> 3-Methyl-2-oxobutanoic acid. L-Valine + 2-Oxoglutarate <=> 3-Methyl-2-oxobutanoic acid + L-Glutamate (R01214, EC 2.6.1.42). Catalysed by branched-chain amino acid aminotransferase: BCAT2, 104997624, BCAT1.
  (R)-3-Amino-2-methylpropanoate <=> 2-Methyl-3-oxopropanoate. (R)-3-Amino-2-methylpropanoate + Pyruvate <=> 2-Methyl-3-oxopropanoate + L-Alanine (R02050, EC 2.6.1.40). Catalysed by alanine-glyoxylate transaminase / (R)-3-amino-2-methylpropionate-pyruvate transaminase: AGXT2 (104998563).
  2-Methyl-3-oxopropanoate => Propanoyl-CoA. 2-Methyl-3-oxopropanoate + CoA + NAD+ <=> Propanoyl-CoA + CO2 + NADH + H+ (R00922, EC 1.2.1.27). Catalysed by malonate-semialdehyde dehydrogenase (acetylating) / methylmalonate-semialdehyde dehydrogenase: ALDH6A1 (105000081).
  L-Isoleucine => (S)-3-Methyl-2-oxopentanoic acid. L-Isoleucine + H2O + Oxygen <=> (S)-3-Methyl-2-oxopentanoic acid + Ammonia + Hydrogen peroxide (R02197, EC 1.4.3.2). Catalysed by L-amino-acid oxidase: IL4I1 (104995675), 105004981.
  L-Isoleucine <=> (S)-3-Methyl-2-oxopentanoic acid. L-Isoleucine + 2-Oxoglutarate <=> (S)-3-Methyl-2-oxopentanoic acid + L-Glutamate (R02199, EC 2.6.1.42). Catalysed by branched-chain amino acid aminotransferase: BCAT2, 104997624, BCAT1.
  L-3-Aminoisobutanoate <=> (S)-Methylmalonate semialdehyde. L-3-Aminoisobutanoate + 2-Oxoglutarate <=> (S)-Methylmalonate semialdehyde + L-Glutamate (R04188, EC 2.6.1.22). Catalysed by 4-aminobutyrate aminotransferase / (S)-3-amino-2-methylpropionate transaminase: ABAT (104988947).

The pathway described above: Valine, leucine and isoleucine degradation - Bison bison bison (American bison)
KEGG pathway bbis00280
Class: Metabolism > Amino acid metabolism

Modules complete in this genome
  Leucine degradation, leucine => acetoacetate + acetyl-CoA (M00036)
  Propanoyl-CoA metabolism, propanoyl-CoA => succinyl-CoA (M00741)
